Organism: Corynebacterium phocae. Proteins placed by automatic annotation (unreviewed entries).

Sub-pathway: 1-deoxy-D-xylulose 5-phosphate from D-glyceraldehyde 3-phosphate and pyruvate
Step 1 of 1: 1-deoxy-D-xylulose-5-phosphate synthase (EC 2.2.1.7). Genes: dxs (CPHO_05305, A0A1L7D2Q0)
  D-glyceraldehyde 3-phosphate + pyruvate + H(+) = 1-deoxy-D-xylulose 5-phosphate + CO2 [RHEA:12605]

Pathway: 1-deoxy-D-xylulose 5-phosphate biosynthesis (metabolic intermediate biosynthesis) in Corynebacterium phocae.
